Organism: Spirodela polyrhiza
Source: MapMan bin assignment (PLAZA 5.0)

F-type (2):
Spipo9G0067000, Spipo7G0056900

Plastidial (1):
Spipo1G0071400

H-type (5):
Spipo22G0023800, Spipo3G0007400, Spipo4G0005800, Spipo9G0002200, Spipo9G0009500

O-type (1):
Spipo5G0045500

X-type (1):
Spipo1G0044300

Atypical (4):
Spipo14G0011200, Spipo20G0036800, Spipo3G0013400, Spipo4G0024800

Y-type (1):
Spipo4G0111800

Z-type (1):
Spipo8G0070400

Nucleoredoxin (1):
Spipo0G0031100

Plastidial (1):
Spipo1G0025800

MapMan bin: Redox homeostasis > thiol-based redox regulation > thioredoxin activities
Identifier: 10.4.3
Parent bin: Redox homeostasis > thiol-based redox regulation
Child terms with annotated genes: Redox homeostasis > thiol-based redox regulation > thioredoxin activities > F-type thioredoxin (2); Redox homeostasis > thiol-based redox regulation > thioredoxin activities > plastidial thioredoxin (CDSP32) (1); Redox homeostasis > thiol-based redox regulation > thioredoxin activities > H-type thioredoxin (5); Redox homeostasis > thiol-based redox regulation > thioredoxin activities > O-type thioredoxin (1); Redox homeostasis > thiol-based redox regulation > thioredoxin activities > X-type thioredoxin (1); Redox homeostasis > thiol-based redox regulation > thioredoxin activities > atypical thioredoxin (ACHT) (4); Redox homeostasis > thiol-based redox regulation > thioredoxin activities > Y-type thioredoxin (1); Redox homeostasis > thiol-based redox regulation > thioredoxin activities > Z-type thioredoxin (1); Redox homeostasis > thiol-based redox regulation > thioredoxin activities > nucleoredoxin (1); Redox homeostasis > thiol-based redox regulation > thioredoxin activities > plastidial thioredoxin (WCRKC) (1)
